Novobiocin biosynthesis - Thermatribacter velox
KEGG pathway tvx00401
Organism: Thermatribacter velox (Prokaryotes > Bacteria > Atribacterota > Thermatribacter)
The steps and any description are KEGG's general ones. This genome's genes are matched to them by orthology.
Only part of this genome's gene assignments is listed here.
Class: Metabolism > Biosynthesis of other secondary metabolites

Reactions:
  L-Tyrosine <=> 3-(4-Hydroxyphenyl)pyruvate. L-Tyrosine + 2-Oxoglutarate <=> 3-(4-Hydroxyphenyl)pyruvate + L-Glutamate (R00734, EC 2.6.1.9). Catalysed by histidinol-phosphate aminotransferase: hisC (QBE54_05945).
